MapMan bin: Phytohormone action > signalling peptides > NCRP (non-cysteine-rich-peptide) category > CIF-peptide activity > TWS-precursor polypeptide (TWS1)
Species: Vaccinium macrocarpon
Database: MapMan bin assignment (PLAZA 5.0)
Identifier: 11.10.1.4.1
Parent bin: Phytohormone action > signalling peptides > NCRP (non-cysteine-rich-peptide) category > CIF-peptide activity

Genes assigned to this bin (1):
- vmacro21447
